A KEGG organism pathway
Organism: Blastochloris viridis (Prokaryotes > Bacteria > Alphaproteobacteria > Blastochloris)
The steps and any description are KEGG's general ones. This genome's genes are matched to them by orthology.

## Reaction sequence 1
(1) L-Aspartate => 4-Phospho-L-aspartate. ATP + L-Aspartate <=> ADP + 4-Phospho-L-aspartate (R00480, EC 2.7.2.4). Catalysed by aspartate kinase: BVIR_299.
(2) 4-Phospho-L-aspartate => L-Aspartate 4-semialdehyde. L-Aspartate 4-semialdehyde + Orthophosphate + NADP+ <=> 4-Phospho-L-aspartate + NADPH + H+ (R02291, EC 1.2.1.11). Catalysed by aspartate-semialdehyde dehydrogenase: BVIR_3302.
(3) L-Aspartate 4-semialdehyde <=> L-Homoserine. L-Homoserine + NAD+ <=> L-Aspartate 4-semialdehyde + NADH + H+ (R01773, EC 1.1.1.3). Catalysed by homoserine dehydrogenase: BVIR_1758. Alternatively: L-Homoserine + NADP+ <=> L-Aspartate 4-semialdehyde + NADPH + H+ (R01775, EC 1.1.1.3). Catalysed by homoserine dehydrogenase: BVIR_1758.
(4) L-Homoserine => O-Phospho-L-homoserine. ATP + L-Homoserine <=> ADP + O-Phospho-L-homoserine (R01771, EC 2.7.1.39). Catalysed by homoserine kinase type II: BVIR_2737.
(5) O-Phospho-L-homoserine => L-Threonine. O-Phospho-L-homoserine + H2O <=> L-Threonine + Orthophosphate (R01466, EC 4.2.3.1). Catalysed by threonine synthase: BVIR_3061.

## Reaction sequence 2
(1) 3-Phospho-D-glycerate <=> 3-Phosphonooxypyruvate. 3-Phospho-D-glycerate + NAD+ <=> 3-Phosphonooxypyruvate + NADH + H+ (R01513, EC 1.1.1.95). Catalysed by D-3-phosphoglycerate dehydrogenase / 2-oxoglutarate reductase: BVIR_3040.
(2) 3-Phosphonooxypyruvate <=> O-Phospho-L-serine. O-Phospho-L-serine + 2-Oxoglutarate <=> 3-Phosphonooxypyruvate + L-Glutamate (R04173, EC 2.6.1.52). Catalysed by phosphoserine aminotransferase: BVIR_3041.
(3) O-Phospho-L-serine => L-Serine. O-Phospho-L-serine + H2O <=> L-Serine + Orthophosphate (R00582, EC 3.1.3.3). Catalysed by phosphoserine phosphatase: BVIR_3017.

## Reaction sequence 3
(1) Glycine + Lipoylprotein <=> [Protein]-S8-aminomethyldihydrolipoyllysine + CO2 (R03425, EC 1.4.4.2). Catalysed by glycine cleavage system P protein (glycine dehydrogenase) subunit 1: BVIR_2687; glycine cleavage system P protein (glycine dehydrogenase) subunit 2: BVIR_2686.
(2) [Protein]-S8-aminomethyldihydrolipoyllysine + Tetrahydrofolate <=> Dihydrolipoylprotein + 5,10-Methylenetetrahydrofolate + Ammonia (R04125, EC 2.1.2.10). Catalysed by glycine cleavage system T protein (aminomethyltransferase): BVIR_2689.
(3) Dihydrolipoylprotein => Lipoylprotein. Dihydrolipoylprotein + NAD+ <=> Lipoylprotein + NADH + H+ (R03815, EC 1.8.1.4). Catalysed by dihydrolipoyl dehydrogenase: BVIR_1925, BVIR_2641.
(4) From the substrate of step 2: Glycine + Tetrahydrofolate => Ammonia + 5,10-Methylenetetrahydrofolate. Glycine + Tetrahydrofolate + NAD+ <=> 5,10-Methylenetetrahydrofolate + Ammonia + CO2 + NADH + H+ (R01221, EC 1.4.1.27). Catalysed by glycine cleavage system P protein (glycine dehydrogenase) subunit 1: BVIR_2687; glycine cleavage system P protein (glycine dehydrogenase) subunit 2: BVIR_2686; dihydrolipoyl dehydrogenase: BVIR_1925, BVIR_2641; glycine cleavage system T protein (aminomethyltransferase): BVIR_2689; glycine cleavage system H protein: BVIR_2688.

## Reaction sequence 4
(1) L-Serine + L-Homocysteine => L-Cystathionine. L-Serine + L-Homocysteine <=> L-Cystathionine + H2O (R01290, EC 4.2.1.22). Catalysed by cystathionine beta-synthase: BVIR_363.
(2) L-Cystathionine <=> L-Cysteine. L-Cystathionine + H2O <=> L-Cysteine + Ammonia + 2-Oxobutanoate (R01001, EC 4.4.1.1). Catalysed by cystathionine gamma-lyase: BVIR_362.

## Further reactions
Glycine <=> L-Serine. 5,10-Methylenetetrahydrofolate + Glycine + H2O <=> Tetrahydrofolate + L-Serine (R00945, EC 2.1.2.1). Catalysed by glycine hydroxymethyltransferase: BVIR_2190.
L-Serine => Pyruvate. L-Serine <=> Pyruvate + Ammonia (R00220, EC 4.3.1.19). Catalysed by threonine dehydratase: BVIR_2884, BVIR_952.
Glycine => 5-Aminolevulinate. Succinyl-CoA + Glycine <=> 5-Aminolevulinate + CoA + CO2 (R00830, EC 2.3.1.37). Catalysed by 5-aminolevulinate synthase: BVIR_560.
L-Allothreonine => L-2-Amino-3-oxobutanoic acid. L-Allothreonine + NADP+ <=> L-2-Amino-3-oxobutanoic acid + NADPH + H+ (R10851, EC 1.1.1.381). Catalysed by 3-hydroxy acid dehydrogenase / malonic semialdehyde reductase: BVIR_2873.
L-Threonine => 2-Oxobutanoate. L-Threonine <=> 2-Oxobutanoate + Ammonia (R00996, EC 4.3.1.19). Catalysed by threonine dehydratase: BVIR_2884, BVIR_952.
L-Serine => L-Cysteine. L-Serine + Hydrogen sulfide <=> L-Cysteine + H2O (R00891, EC 4.2.1.22). Catalysed by cystathionine beta-synthase: BVIR_363.
L-Serine => Phosphatidylserine. CDP-diacylglycerol + L-Serine <=> CMP + Phosphatidylserine (R01800, EC 2.7.8.8). Catalysed by CDP-diacylglycerol---serine O-phosphatidyltransferase: BVIR_2197.
L-Serine => L-Tryptophan. L-Serine + Indoleglycerol phosphate <=> L-Tryptophan + D-Glyceraldehyde 3-phosphate + H2O (R02722, EC 4.2.1.20). Catalysed by tryptophan synthase alpha chain: BVIR_3244; tryptophan synthase beta chain: BVIR_3245; tryptophan synthase beta chain: BVIR_1116.
D-Glycerate => 2-Phospho-D-glycerate. D-Glycerate + ATP <=> 2-Phospho-D-glycerate + ADP (R08572, EC 2.7.1.165). Catalysed by glycerate 2-kinase: BVIR_1066.
2-Phospho-D-glycerate <=> 3-Phospho-D-glycerate (R01518, EC 5.4.2.11). Catalysed by 2,3-bisphosphoglycerate-dependent phosphoglycerate mutase: BVIR_2930.

This pathway is Glycine, serine and threonine metabolism - Blastochloris viridis.
KEGG pathway bvr00260
Class: Metabolism > Amino acid metabolism

## Modules complete in this genome
Serine biosynthesis, glycerate-3P => serine (M00020)
Cysteine biosynthesis, homocysteine + serine => cysteine (M00338)
Threonine biosynthesis, aspartate => homoserine => threonine (M00018)
Glycine cleavage system (M00621)
